Organism: Candidatus Phytoplasma oryzae. Proteins placed by automatic annotation (unreviewed entries).

Other members. Genes: acpP (DH96_00520, A0A139JRE3)

Pathway: fatty acid biosynthesis (lipid metabolism) in Candidatus Phytoplasma oryzae.
